# Exopolysaccharide biosynthesis - Massilia forsythiae
KEGG pathway mfy00543
Organism: Massilia forsythiae (Prokaryotes > Bacteria > Betaproteobacteria > Massilia)
The steps and any description are KEGG's general ones. This genome's genes are matched to them by orthology.
Only part of this genome's gene assignments is listed here.
Class: Metabolism > Glycan biosynthesis and metabolism

[Genes]
HH212_10410: serine acetyltransferase [K00640; EC 2.3.1.30]
cysE (HH212_24920): serine O-acetyltransferase [K00640; EC 2.3.1.30]
